A KEGG organism pathway
Organism: Sinorhizobium numidicum (Prokaryotes > Bacteria > Alphaproteobacteria > Sinorhizobium)
Projected from a reference pathway through KEGG orthologs, so not all of it need apply to this organism.

[Reactions]
  Chloroacetaldehyde => Chloroacetic acid. Chloroacetaldehyde + NAD+ + H2O <=> Chloroacetic acid + NADH + H+ (R05286, EC 1.2.1.3). Catalysed by aldehyde dehydrogenase (NAD+): PYH37_003917, PYH37_005068, PYH37_000924.
  Chloroacetic acid => Glycolate. Chloroacetic acid + H2O <=> Glycolate + Hydrochloric acid (R05287, EC 3.8.1.2). Catalysed by 2-haloacid dehalogenase: PYH37_003150, PYH37_003197, PYH37_003913.
  trans-3-Chloro-2-propene-1-ol => trans-3-Chloroallyl aldehyde. trans-3-Chloro-2-propene-1-ol + NAD+ <=> trans-3-Chloroallyl aldehyde + NADH + H+ (R05233, EC 1.1.1.1). Catalysed by alcohol dehydrogenase: PYH37_003199; S-(hydroxymethyl)glutathione dehydrogenase / alcohol dehydrogenase: PYH37_003639, PYH37_003877, PYH37_001450; alcohol dehydrogenase, propanol-preferring: PYH37_001123.
  trans-3-Chloroallyl aldehyde => trans-3-Chloroacrylic acid. trans-3-Chloroallyl aldehyde + H2O <=> trans-3-Chloroacrylic acid + 2 H+ (R05237, EC 1.2.1.3). Catalysed by aldehyde dehydrogenase (NAD+): PYH37_003917, PYH37_005068, PYH37_000924.
  cis-3-Chloro-2-propene-1-ol => cis-3-Chloroallyl aldehyde. cis-3-Chloro-2-propene-1-ol + NAD+ <=> cis-3-Chloroallyl aldehyde + NADH + H+ (R05234, EC 1.1.1.1). Catalysed by alcohol dehydrogenase: PYH37_003199; S-(hydroxymethyl)glutathione dehydrogenase / alcohol dehydrogenase: PYH37_003639, PYH37_003877, PYH37_001450; alcohol dehydrogenase, propanol-preferring: PYH37_001123.
  cis-3-Chloroallyl aldehyde => cis-3-Chloroacrylic acid. cis-3-Chloroallyl aldehyde + H2O <=> cis-3-Chloroacrylic acid + 2 H+ (R05238, EC 1.2.1.3). Catalysed by aldehyde dehydrogenase (NAD+): PYH37_003917, PYH37_005068, PYH37_000924.
  Acetylene => Ethylene. Acetylene + Reduced ferredoxin + 2 H+ + ATP + H2O <=> Ethylene + Oxidized ferredoxin + ADP + Orthophosphate (R05496, EC 1.18.6.1). Catalysed by nitrogenase molybdenum-iron protein alpha chain: nifD (PYH37_005860); nitrogenase iron protein NifH: nifH (PYH37_005859); nitrogenase molybdenum-iron protein beta chain: nifK (PYH37_005861).

This pathway is Chloroalkane and chloroalkene degradation - Sinorhizobium numidicum.
KEGG pathway enu00625
Class: Metabolism > Xenobiotics biodegradation and metabolism
